MapMan bin: Nucleotide metabolism > purines
Species: Triticum dicoccoides
Database: MapMan bin assignment (PLAZA 5.0)
Identifier: 6.1
Parent bin: Nucleotide metabolism
Child terms with annotated genes: Nucleotide metabolism > purines > ribonucleotide (RN) anabolism (34); Nucleotide metabolism > purines > GMP biosynthesis (14); Nucleotide metabolism > purines > salvage pathway (14); Nucleotide metabolism > purines > phosphotransfers (18); Nucleotide metabolism > purines > catabolism (28); Nucleotide metabolism > purines > extracellular ATP (19)

Nucleotide metabolism > purines > ribonucleotide (RN) anabolism (34):
- LOC119268854 (probable phosphoribosylformylglycinamidine synthase, chloroplastic/mitochondrial)
- LOC119270288 (bifunctional purine biosynthesis protein PurH-like)
- LOC119275372 (phosphoribosylaminoimidazole carboxylase, chloroplastic-like)
- LOC119280605 (amidophosphoribosyltransferase, chloroplastic-like)
- LOC119285489 (adenylosuccinate lyase-like)
- LOC119287642 (phosphoribosylamine--glycine ligase-like)
- LOC119288831 (probable phosphoribosylformylglycinamidine synthase, chloroplastic/mitochondrial)
- LOC119291781 (phosphoribosylamine--glycine ligase-like)
- LOC119294741 (adenylosuccinate synthetase 2, chloroplastic)
- LOC119305204 (phosphoribosylformylglycinamidine cyclo-ligase, chloroplastic/mitochondrial-like)
- LOC119321209 (probable phosphoribosylformylglycinamidine synthase, chloroplastic/mitochondrial)
- LOC119331431 (phosphoribosylglycinamide formyltransferase, chloroplastic-like)
- LOC119340737 (phosphoribosylglycinamide formyltransferase, chloroplastic-like)
- LOC119341685 (phosphoribosylamine--glycine ligase-like)
- LOC119345200 (amidophosphoribosyltransferase, chloroplastic-like)
- LOC119347854 (bifunctional purine biosynthesis protein PurH-like)
- LOC119349219 (probable phosphoribosylformylglycinamidine synthase, chloroplastic/mitochondrial)
- LOC119354993 (probable phosphoribosylformylglycinamidine synthase, chloroplastic/mitochondrial)
- LOC119364126 (probable phosphoribosylformylglycinamidine synthase, chloroplastic/mitochondrial)
- TRIDC1AG043110
- TRIDC1AG061400
- TRIDC1BG070340
- TRIDC3AG017010
- TRIDC3AG054960
- TRIDC3BG061590
- TRIDC3BG073280
- TRIDC4AG001800
- TRIDC4AG054380
- TRIDC4BG034150
- TRIDC4BG049750
- TRIDC5AG008890
- TRIDC5AG038690
- TRIDC5BG040800
- TRIDC5BG076030

Nucleotide metabolism > purines > GMP biosynthesis (14):
TRIDC1AG038200, TRIDC3AG038360, TRIDC6AG005610, TRIDC2AG009610, LOC119340187, TRIDC7BG016190, LOC119312034, LOC119307245, TRIDC1AG033830, LOC119362227, LOC119362602, LOC119324320, LOC119353461, TRIDC5AG060290

Nucleotide metabolism > purines > salvage pathway (14):
- LOC119317107 (adenine phosphoribosyltransferase 2-like)
- TRIDC2BG055260
- LOC119317175 (adenosine kinase 2-like)
- TRIDC2AG051920
- TRIDC1AG013260
- TRIDC5AG010350
- TRIDC6BG010820
- TRIDC6BG058590
- TRIDC5BG012100
- LOC119324822 (adenosine kinase 2)
- TRIDC4BG023890
- LOC119323383 (adenine phosphoribosyltransferase 1-like)
- TRIDC5BG004270
- TRIDC1BG051090

Nucleotide metabolism > purines > phosphotransfers (18):
- LOC119302320 (adenylate kinase 3-like)
- LOC119307931 (guanylate kinase 1-like)
- LOC119308067 (adenylate kinase 3-like)
- LOC119328834 (adenylate kinase, chloroplastic-like)
- TRIDC2AG076550
- TRIDC2BG083750
- TRIDC4AG017660
- TRIDC4BG034650
- TRIDC4BG054580
- TRIDC5AG015450
- TRIDC5AG070710
- TRIDC6AG010290
- TRIDC6BG015350
- TRIDC7AG044030
- TRIDC7AG053270
- TRIDC7BG035390
- TRIDC7BG037030
- TRIDC7BG045970

Nucleotide metabolism > purines > catabolism (28):
LOC119267067, LOC119269687, LOC119277699, LOC119287564, LOC119289472, LOC119290746, LOC119299328, LOC119306682, LOC119307523, LOC119320031, LOC119336181, LOC119354617, LOC119360871, LOC119362240, TRIDC1AG027830, TRIDC1AG062010, TRIDC1BG034230, TRIDC1BG071100, TRIDC2AG078360, TRIDC2BG086410, TRIDC3BG014360, TRIDC4AG014250, TRIDC5AG059230, TRIDC5BG063450, TRIDC5BG076540,
TRIDC6AG011290, TRIDC7AG067080, TRIDC7BG060950

Nucleotide metabolism > purines > extracellular ATP (19):
LOC119343308, TRIDC1AG053030, LOC119315112, LOC119307184, LOC119367633, LOC119278909, LOC119362410, TRIDC1BG060630, TRIDC4BG011810, TRIDC1BG043080, TRIDC1BG043090, TRIDC2AG026860, LOC119363347, LOC119354165, TRIDC1BG010200, LOC119286666, TRIDC1AG038240, TRIDC6BG019260, TRIDC1AG038050
